MapMan bin: RNA biosynthesis > transcriptional regulation > transcriptional repression > transcriptional repressor (TIE/SPL)
Species: Allium sativum
Database: MapMan bin assignment (PLAZA 5.0)
Identifier: 15.5.51.4
Parent bin: RNA biosynthesis > transcriptional regulation > transcriptional repression

Genes assigned to this bin (2):
- Asa2G07157
- Asa4G01359
